Pyridoxal 5'-phosphate salvage in Vibrio gazogenes DSM 21264 = NBRC 103151

Class: Cofactor metabolism. Proteins placed by automatic annotation (unreviewed entries).

Sub-pathway: pyridoxal 5'-phosphate from pyridoxine 5'-phosphate
Step 1 of 1: pyridoxal 5'-phosphate synthase (EC 1.4.3.5). Genes: pdxH (SAMN02745781_00052, A0A1M4SF69)
  pyridoxine 5'-phosphate + O2 = pyridoxal 5'-phosphate + H2O2 [RHEA:15149]
  pyridoxamine 5'-phosphate + O2 + H2O = pyridoxal 5'-phosphate + H2O2 + NH4(+) [RHEA:15817]
